Organism: Helianthus annuus
Source: MapMan bin assignment (PLAZA 5.0)

SYP1-group component (13):
HanXRQChr01g0026321, HanXRQChr02g0053281, HanXRQChr03g0092351, HanXRQChr05g0132561, HanXRQChr10g0297071, HanXRQChr11g0347151, HanXRQChr11g0347181, HanXRQChr11g0347901, HanXRQChr13g0398801, HanXRQChr13g0424441, HanXRQChr16g0530631, HanXRQChr17g0542501, HanXRQChr17g0554271

SYP2-group component (4):
HanXRQChr03g0081801, HanXRQChr03g0089281, HanXRQChr13g0419921, HanXRQChr17g0538071

SYP3-group component (4):
HanXRQChr09g0240451, HanXRQChr03g0062001, HanXRQChr10g0317401, HanXRQChr12g0370551

SYP4-group component (4):
HanXRQChr03g0073791, HanXRQChr10g0293391, HanXRQChr17g0544481, HanXRQChr09g0248781

SYP8-group component (1):
HanXRQChr12g0369401

MapMan bin: Vesicle trafficking > post-Golgi trafficking > target membrane fusion > membrane fusion complexes > Qa-type SNARE components
Identifier: 22.3.5.1.1
Parent bin: Vesicle trafficking > post-Golgi trafficking > target membrane fusion > membrane fusion complexes
Child terms with annotated genes: Vesicle trafficking > post-Golgi trafficking > target membrane fusion > membrane fusion complexes > Qa-type SNARE components > SYP1-group component (13); Vesicle trafficking > post-Golgi trafficking > target membrane fusion > membrane fusion complexes > Qa-type SNARE components > SYP2-group component (4); Vesicle trafficking > post-Golgi trafficking > target membrane fusion > membrane fusion complexes > Qa-type SNARE components > SYP3-group component (4); Vesicle trafficking > post-Golgi trafficking > target membrane fusion > membrane fusion complexes > Qa-type SNARE components > SYP4-group component (4); Vesicle trafficking > post-Golgi trafficking > target membrane fusion > membrane fusion complexes > Qa-type SNARE components > SYP8-group component (1)
